Organism: Halobacillus mangrovi. Proteins placed by automatic annotation (unreviewed entries).

Sub-pathway: L-glutamate 5-semialdehyde from L-glutamate
Step 1 of 2: glutamate 5-kinase (EC 2.7.2.11). Genes: proB (HM131_17010, A0A1W5ZYW4)
  L-glutamate + ATP = L-glutamyl 5-phosphate + ADP [RHEA:14877]
Step 2 of 2: glutamate-5-semialdehyde dehydrogenase (EC 1.2.1.41). Genes: proA (HM131_17005, A0A1W5ZYT3)
  L-glutamate 5-semialdehyde + phosphate + NADP(+) = L-glutamyl 5-phosphate + NADPH + H(+) [RHEA:19541]

Sub-pathway: L-glutamate 5-semialdehyde from L-ornithine
Step 1 of 1: ornithine aminotransferase (EC 2.6.1.13). Genes: rocD (HM131_14905, A0A1W5ZXU1), rocD (HM131_18645, A0A1W5ZZE7)
  a 2-oxocarboxylate + L-ornithine = L-glutamate 5-semialdehyde + an L-alpha-amino acid [RHEA:13877]

Sub-pathway: L-proline from L-glutamate 5-semialdehyde
Step 1 of 1: pyrroline-5-carboxylate reductase (EC 1.5.1.2). Genes: proC (HM131_09160, A0A1W5ZUN3), proC (HM131_15685, A0A1W5ZY88), proC (HM131_17015, A0A1W5ZYS1)
  L-proline + NADP(+) = (S)-1-pyrroline-5-carboxylate + NADPH + 2 H(+) [RHEA:14109]
  L-proline + NAD(+) = (S)-1-pyrroline-5-carboxylate + NADH + 2 H(+) [RHEA:14105]

Pathway: L-proline biosynthesis (amino-acid biosynthesis) in Halobacillus mangrovi.
